Organism: Actinomadura citrea. Proteins placed by automatic annotation (unreviewed entries).

Sub-pathway: 4-amino-2-methyl-5-diphosphomethylpyrimidine from 5-amino-1-(5-phospho-D-ribosyl)imidazole
Step 2 of 3: hydroxymethylpyrimidine kinase (EC 2.7.1.49); phosphooxymethylpyrimidine kinase (EC 2.7.4.7). Genes: BJ999_002362 (A0A7Y9KC96)
  4-amino-5-hydroxymethyl-2-methylpyrimidine + ATP = 4-amino-2-methyl-5-(phosphooxymethyl)pyrimidine + ADP + H(+) [RHEA:23096]
  4-amino-2-methyl-5-(phosphooxymethyl)pyrimidine + ATP = 4-amino-2-methyl-5-(diphosphooxymethyl)pyrimidine + ADP [RHEA:19893]

Sub-pathway: thiamine phosphate from 4-amino-2-methyl-5-diphosphomethylpyrimidine and 4-methyl-5-(2-phosphoethyl)-thiazole
Step 1 of 1: thiamine phosphate synthase (EC 2.5.1.3). Genes: thiE (BJ999_002882, A0A7Y9G9Y6)
  4-methyl-5-(2-phosphooxyethyl)-thiazole + 4-amino-2-methyl-5-(diphosphooxymethyl)pyrimidine + H(+) = thiamine phosphate + diphosphate [RHEA:22328]
  2-(2-carboxy-4-methylthiazol-5-yl)ethyl phosphate + 4-amino-2-methyl-5-(diphosphooxymethyl)pyrimidine + 2 H(+) = thiamine phosphate + CO2 + diphosphate [RHEA:47848]
  2-[(2R,5Z)-2-carboxy-4-methylthiazol-5(2H)-ylidene]ethyl phosphate + 4-amino-2-methyl-5-(diphosphooxymethyl)pyrimidine + 2 H(+) = thiamine phosphate + CO2 + diphosphate [RHEA:47844]

Sub-pathway: thiamine diphosphate from thiamine phosphate
Step 1 of 1: thiamine-phosphate kinase (EC 2.7.4.16). Genes: thiL (BJ999_002360, A0A7Y9G8U2)
  thiamine phosphate + ATP = thiamine diphosphate + ADP [RHEA:15913]

Not placed at a step:
Member: glycine oxidase (EC 1.4.3.19). Genes: BJ999_002879 (A0A7Y9G9X8)
  glycine + O2 + H2O = glyoxylate + H2O2 + NH4(+) [RHEA:11532]
Member: tRNA uracil 4-sulfurtransferase (EC 2.8.1.4). Genes: thiI (BJ999_002865, A0A7Y9G9T2)
  [ThiI sulfur-carrier protein]-S-sulfanyl-L-cysteine + a uridine in tRNA + 2 reduced [2Fe-2S]-[ferredoxin] + ATP + H(+) = [ThiI sulfur-carrier protein]-L-cysteine + a 4-thiouridine in tRNA + 2 oxidized [2Fe-2S]-[ferredoxin] + AMP + diphosphate [RHEA:24176]
  [ThiS sulfur-carrier protein]-C-terminal Gly-Gly-AMP + S-sulfanyl-L-cysteinyl-[cysteine desulfurase] + AH2 = [ThiS sulfur-carrier protein]-C-terminal-Gly-aminoethanethioate + L-cysteinyl-[cysteine desulfurase] + A + AMP + 2 H(+) [RHEA:43340]
Member: phosphomethylpyrimidine synthase (EC 4.1.99.17). Genes: thiC (BJ999_004148, A0A7Y9KCB7)
  5-amino-1-(5-phospho-beta-D-ribosyl)imidazole + S-adenosyl-L-methionine = 4-amino-2-methyl-5-(phosphooxymethyl)pyrimidine + CO + 5'-deoxyadenosine + formate + L-methionine + 3 H(+) [RHEA:24840]
Member: thiazole synthase (EC 2.8.1.10). Genes: thiG (BJ999_002877, A0A7Y9G9X4)
  [ThiS sulfur-carrier protein]-C-terminal-Gly-aminoethanethioate + 2-iminoacetate + 1-deoxy-D-xylulose 5-phosphate = [ThiS sulfur-carrier protein]-C-terminal Gly-Gly + 2-[(2R,5Z)-2-carboxy-4-methylthiazol-5(2H)-ylidene]ethyl phosphate + 2 H2O + H(+) [RHEA:26297]

Pathway: thiamine diphosphate biosynthesis (cofactor biosynthesis) in Actinomadura citrea.
